Biotin metabolism - Chryseobacterium glaciei
KEGG pathway chh00780
Organism: Chryseobacterium glaciei (Prokaryotes > Bacteria > Bacteroidota > Chryseobacterium)
Derived from the reference map by orthology, which does not show that the pathway is active here.
Class: Metabolism > Metabolism of cofactors and vitamins

Biotin biosynthesis, pimeloyl-ACP/CoA => biotin (module M00123, complete in this genome):
(1) Pimeloyl-[acyl-carrier protein] => 8-Amino-7-oxononanoate. Pimeloyl-[acyl-carrier protein] + L-Alanine <=> 8-Amino-7-oxononanoate + Acyl-carrier protein + CO2 (R10124, EC 2.3.1.47). Catalysed by 8-amino-7-oxononanoate synthase: A0O34_19275.
(2) New starting compound: Pimeloyl-CoA => 8-Amino-7-oxononanoate. Pimeloyl-CoA + L-Alanine <=> 8-Amino-7-oxononanoate + CoA + CO2 (R03210, EC 2.3.1.47). Catalysed by 8-amino-7-oxononanoate synthase: A0O34_19275.
(3) 8-Amino-7-oxononanoate => 7,8-Diaminononanoate. S-Adenosyl-L-methionine + 8-Amino-7-oxononanoate <=> S-Adenosyl-4-methylthio-2-oxobutanoate + 7,8-Diaminononanoate (R03231, EC 2.6.1.62). Catalysed by adenosylmethionine---8-amino-7-oxononanoate aminotransferase: A0O34_19260.
(4) 7,8-Diaminononanoate => Dethiobiotin. ATP + 7,8-Diaminononanoate + CO2 <=> ADP + Orthophosphate + Dethiobiotin (R03182, EC 6.3.3.3). Catalysed by dethiobiotin synthetase: A0O34_19270.
(5) Dethiobiotin => Biotin. Dethiobiotin + Sulfur donor + 2 S-Adenosyl-L-methionine + 2 e- + 2 H+ <=> Biotin + 2 L-Methionine + 2 5'-Deoxyadenosine (R01078, EC 2.8.1.6). Catalysed by biotin synthase: A0O34_19265.

Pimeloyl-ACP biosynthesis, BioC-BioH pathway, malonyl-ACP => pimeloyl-ACP (module M00572, partly present):
(1) Malonyl-[acyl-carrier protein] => Malonyl-[acp] methyl ester. Reaction R09543. No gene is listed for this step.
(2) Malonyl-[acp] methyl ester => 3-Ketoglutaryl-[acp] methyl ester. Malonyl-[acp] methyl ester + Malonyl-[acyl-carrier protein] <=> 3-Ketoglutaryl-[acp] methyl ester + CO2 + Acyl-carrier protein (R10115, EC 2.3.1.179, 2.3.1.41). Catalysed by 3-oxoacyl-[acyl-carrier-protein] synthase I: A0O34_10830; 3-oxoacyl-[acyl-carrier-protein] synthase II: A0O34_08210, A0O34_11865, A0O34_00670, A0O34_10905.
(3) 3-Ketoglutaryl-[acp] methyl ester => 3-Hydroxyglutaryl-[acp] methyl ester. 3-Ketoglutaryl-[acp] methyl ester + NADPH + H+ <=> 3-Hydroxyglutaryl-[acp] methyl ester + NADP+ (R10116, EC 1.1.1.100). Catalysed by 3-oxoacyl-[acyl-carrier protein] reductase: A0O34_09165, A0O34_09275, A0O34_10825, A0O34_19360.
(4) 3-Hydroxyglutaryl-[acp] methyl ester => Enoylglutaryl-[acp] methyl ester. 3-Hydroxyglutaryl-[acp] methyl ester <=> Enoylglutaryl-[acp] methyl ester + H2O (R10117, EC 4.2.1.59). Catalysed by 3-hydroxyacyl-[acyl-carrier-protein] dehydratase: A0O34_10880, A0O34_10955.
(5) Enoylglutaryl-[acp] methyl ester => Glutaryl-[acp] methyl ester. Enoylglutaryl-[acp] methyl ester + NADPH + H+ <=> Glutaryl-[acp] methyl ester + NADP+ (R10118, EC 1.3.1.10). Catalysed by enoyl-[acyl-carrier protein] reductase I: A0O34_20395, A0O34_17085.
(6) Glutaryl-[acp] methyl ester => 3-Ketopimeloyl-[acp] methyl ester. Glutaryl-[acp] methyl ester + Malonyl-[acyl-carrier protein] <=> 3-Ketopimeloyl-[acp] methyl ester + CO2 + Acyl-carrier protein (R10119, EC 2.3.1.179, 2.3.1.41). Catalysed by 3-oxoacyl-[acyl-carrier-protein] synthase I: A0O34_10830; 3-oxoacyl-[acyl-carrier-protein] synthase II: A0O34_08210, A0O34_11865, A0O34_00670, A0O34_10905.
(7) 3-Ketopimeloyl-[acp] methyl ester => 3-Hydroxypimeloyl-[acp] methyl ester. 3-Ketopimeloyl-[acp] methyl ester + NADPH + H+ <=> 3-Hydroxypimeloyl-[acp] methyl ester + NADP+ (R10120, EC 1.1.1.100). Catalysed by 3-oxoacyl-[acyl-carrier protein] reductase: A0O34_09165, A0O34_09275, A0O34_10825, A0O34_19360.
(8) 3-Hydroxypimeloyl-[acp] methyl ester => Enoylpimeloyl-[acp] methyl ester. 3-Hydroxypimeloyl-[acp] methyl ester <=> Enoylpimeloyl-[acp] methyl ester + H2O (R10121, EC 4.2.1.59). Catalysed by 3-hydroxyacyl-[acyl-carrier-protein] dehydratase: A0O34_10880, A0O34_10955.
(9) Enoylpimeloyl-[acp] methyl ester => Pimeloyl-[acyl-carrier protein] methyl ester. Enoylpimeloyl-[acp] methyl ester + NADPH + H+ <=> Pimeloyl-[acyl-carrier protein] methyl ester + NADP+ (R10122, EC 1.3.1.10). Catalysed by enoyl-[acyl-carrier protein] reductase I: A0O34_20395, A0O34_17085.
(10) Pimeloyl-[acyl-carrier protein] methyl ester => Pimeloyl-[acyl-carrier protein]. Reaction R09725. No gene is listed for this step.

Further reactions:
* 8-Amino-7-(carboxyamino)nonanoate => Dethiobiotin. 8-Amino-7-(carboxyamino)nonanoate + ATP <=> Dethiobiotin + ADP + Orthophosphate (R12934, EC 6.3.3.3). Catalysed by dethiobiotin synthetase: A0O34_19270.
* Biotin => Biotinyl-5'-AMP. ATP + Biotin <=> Diphosphate + Biotinyl-5'-AMP (R01074, EC 6.3.4.15). Catalysed by BirA family transcriptional regulator, biotin operon repressor / biotin---[acetyl-CoA-carboxylase] ligase: A0O34_08110.
* Biotinyl-5'-AMP => Holo-[carboxylase]. Biotinyl-5'-AMP + Apo-[carboxylase] <=> AMP + Holo-[carboxylase] (R05145, EC 6.3.4.15). Catalysed by BirA family transcriptional regulator, biotin operon repressor / biotin---[acetyl-CoA-carboxylase] ligase: A0O34_08110.

Modules complete in this genome:
* Biotin biosynthesis, pimeloyl-ACP/CoA => biotin (M00123)
